IMP biosynthesis via de novo pathway in Noviherbaspirillum cavernae

Class: Purine metabolism. Proteins placed by automatic annotation (unreviewed entries).

Sub-pathway: IMP from 5-formamido-1-(5-phospho-D-ribosyl)imidazole-4-carboxamide
Step 1 of 1: IMP cyclohydrolase (EC 3.5.4.10); phosphoribosylaminoimidazolecarboxamide formyltransferase (EC 2.1.2.3). Genes: purH (D3870_15160, A0A418X3X2)
  IMP + H2O = 5-formamido-1-(5-phospho-D-ribosyl)imidazole-4-carboxamide [RHEA:18445]
  (6R)-10-formyltetrahydrofolate + 5-amino-1-(5-phospho-beta-D-ribosyl)imidazole-4-carboxamide = 5-formamido-1-(5-phospho-D-ribosyl)imidazole-4-carboxamide + (6S)-5,6,7,8-tetrahydrofolate [RHEA:22192]

Sub-pathway: N(1)-(5-phospho-D-ribosyl)glycinamide from 5-phospho-alpha-D-ribose 1-diphosphate
Step 1 of 2: amidophosphoribosyltransferase (EC 2.4.2.14). Genes: purF (D3870_10645, A0A418X1T2)
  5-phospho-beta-D-ribosylamine + L-glutamate + diphosphate = 5-phospho-alpha-D-ribose 1-diphosphate + L-glutamine + H2O [RHEA:14905]
Step 2 of 2: phosphoribosylamine--glycine ligase (EC 6.3.4.13). Genes: purD (D3870_13910, A0A418X6K4)
  5-phospho-beta-D-ribosylamine + glycine + ATP = N(1)-(5-phospho-beta-D-ribosyl)glycinamide + ADP + phosphate + H(+) [RHEA:17453]

Sub-pathway: N(2)-formyl-N(1)-(5-phospho-D-ribosyl)glycinamide from N(1)-(5-phospho-D-ribosyl)glycinamide (10-formyl THF route)
Step 1 of 1: phosphoribosylglycinamide formyltransferase 1 (EC 2.1.2.2). Genes: purN (D3870_12800, A0A418X6D3)
  N(1)-(5-phospho-beta-D-ribosyl)glycinamide + (6R)-10-formyltetrahydrofolate = N(2)-formyl-N(1)-(5-phospho-beta-D-ribosyl)glycinamide + (6S)-5,6,7,8-tetrahydrofolate + H(+) [RHEA:15053]

Sub-pathway: N(2)-formyl-N(1)-(5-phospho-D-ribosyl)glycinamide from N(1)-(5-phospho-D-ribosyl)glycinamide (formate route)
Step 1 of 1: phosphoribosylglycinamide formyltransferase 2 (EC 6.3.1.21). Genes: purT (D3870_09245, A0A418X147)
  N(1)-(5-phospho-beta-D-ribosyl)glycinamide + formate + ATP = N(2)-formyl-N(1)-(5-phospho-beta-D-ribosyl)glycinamide + ADP + phosphate + H(+) [RHEA:24829]

Sub-pathway: 5-amino-1-(5-phospho-D-ribosyl)imidazole from N(2)-formyl-N(1)-(5-phospho-D-ribosyl)glycinamide
Step 1 of 2: phosphoribosylformylglycinamidine synthase (EC 6.3.5.3). Genes: purL (D3870_08465, A0A418X0N9)
  N(2)-formyl-N(1)-(5-phospho-beta-D-ribosyl)glycinamide + L-glutamine + ATP + H2O = 2-formamido-N(1)-(5-O-phospho-beta-D-ribosyl)acetamidine + L-glutamate + ADP + phosphate + H(+) [RHEA:17129]
Step 2 of 2: phosphoribosylformylglycinamidine cyclo-ligase (EC 6.3.3.1). Genes: purM (D3870_03430, A0A418WYA2)
  2-formamido-N(1)-(5-O-phospho-beta-D-ribosyl)acetamidine + ATP = 5-amino-1-(5-phospho-beta-D-ribosyl)imidazole + ADP + phosphate + H(+) [RHEA:23032]

Sub-pathway: 5-amino-1-(5-phospho-D-ribosyl)imidazole-4-carboxylate from 5-amino-1-(5-phospho-D-ribosyl)imidazole (N5-CAIR route)
Step 1 of 2: 5-(carboxyamino)imidazole ribonucleotide synthase (EC 6.3.4.18). Genes: purK (D3870_03585, A0A418WYP5)
  5-amino-1-(5-phospho-beta-D-ribosyl)imidazole + hydrogencarbonate + ATP = 5-carboxyamino-1-(5-phospho-D-ribosyl)imidazole + ADP + phosphate + 2 H(+) [RHEA:19317]
Step 2 of 2: 5-(carboxyamino)imidazole ribonucleotide mutase (EC 5.4.99.18). Genes: purE (D3870_03580, A0A418WYI2)
  5-carboxyamino-1-(5-phospho-D-ribosyl)imidazole + H(+) = 5-amino-1-(5-phospho-D-ribosyl)imidazole-4-carboxylate [RHEA:13193]

Sub-pathway: 5-amino-1-(5-phospho-D-ribosyl)imidazole-4-carboxamide from 5-amino-1-(5-phospho-D-ribosyl)imidazole-4-carboxylate
Step 1 of 2: phosphoribosylaminoimidazolesuccinocarboxamide synthase (EC 6.3.2.6). Genes: purC (D3870_03575, A0A418WYG9)
  5-amino-1-(5-phospho-D-ribosyl)imidazole-4-carboxylate + L-aspartate + ATP = (2S)-2-[5-amino-1-(5-phospho-beta-D-ribosyl)imidazole-4-carboxamido]succinate + ADP + phosphate + 2 H(+) [RHEA:22628]
Step 2 of 2: adenylosuccinate lyase (EC 4.3.2.2). Genes: D3870_14855 (A0A418X3S5)
  (2S)-2-[5-amino-1-(5-phospho-beta-D-ribosyl)imidazole-4-carboxamido]succinate = 5-amino-1-(5-phospho-beta-D-ribosyl)imidazole-4-carboxamide + fumarate [RHEA:23920]
  N(6)-(1,2-dicarboxyethyl)-AMP = fumarate + AMP [RHEA:16853]

Sub-pathway: formate from 10-formyl-5,6,7,8-tetrahydrofolate
Step 1 of 1: formyltetrahydrofolate deformylase (EC 3.5.1.10). Genes: purU (D3870_06030, A0A418WZK6)
  (6R)-10-formyltetrahydrofolate + H2O = (6S)-5,6,7,8-tetrahydrofolate + formate + H(+) [RHEA:19833]
